Peroxisome - Candidatus Nitrosocosmicus oleophilus
KEGG pathway taa04146
Organism: Candidatus Nitrosocosmicus oleophilus (Prokaryotes > Archaea > Nitrososphaerota > Nitrosocosmicus)
The steps and any description are KEGG's general ones. This genome's genes are matched to them by orthology.
Class: Cellular Processes > Transport and catabolism

[Genes]
NMY3_02131: mevalonate kinase [K00869; EC 2.7.1.36]
sodA (NMY3_03304): Superoxide dismutase (Mn) [K04564; EC 1.15.1.1]
